Organism: Fibrella ES10-3-2-2, genome GCF_002108455.1 (Bacteroidota); 2 of 11 orthologous groups of one pathway present.

- ThiL, Thiamine monophosphate kinase (COG0611; EC 2.7.4.16): A6C57_RS07650 (WP_085411562.1, 340 aa)
- ThiN, Thiamine pyrophosphokinase (COG1564; EC 2.7.6.2): A6C57_RS20945 (WP_085414051.1, 220 aa)
Not found in this genome: ThiC (COG0422), ThiD (COG0351), ThiS (COG2104), ThiE (COG0352), ThiI (COG0301), ThiG (COG2022), ThiH (COG1060), ThiM (COG2145), ThiR (COG1992)

Pathway or system: Thiamine biosynthesis.
